Organism: Aquilegia oxysepala
Source: MapMan bin assignment (PLAZA 5.0)

Genes assigned to this bin (1):
- Aqoxy3G04067

MapMan bin: Protein modification > targeting peptide maturation > endomembrane system > gamma secretase complex > component NCT
Identifier: 18.11.1.5.2
Parent bin: Protein modification > targeting peptide maturation > endomembrane system > gamma secretase complex
